Regulon: 27757.t000001 targets
Species: Ricinus communis
Database: PlantRegMap
Method: promoter scan with the factor's binding motif, no further support

Genes with the motif in their promoter (275):
28842.t000049 29848.t000257 29862.t000009 29739.t000147 30131.t000191 30174.t000337 30170.t000443 29681.t000073 29680.t000018 29791.t000007 29844.t000134 30174.t000160 29889.t000007 30193.t000015 29669.t000007 29687.t000024 40480.t000001 29986.t000084 29673.t000025 29279.t000003 29910.t000042 30190.t000427 29851.t000059 29801.t000047 28333.t000033
30170.t000235 29630.t000023 30078.t000111 28129.t000001 29851.t000136 30071.t000023 28859.t000003 30137.t000013 30147.t000445 28507.t000004 29929.t000059 29822.t000045 30170.t000751 29738.t000001 30071.t000022 30169.t000100 30190.t000420 27894.t000014 29904.t000151 28049.t000015 29813.t000014 28580.t000001 29912.t000199 29631.t000032 29657.t000004
29957.t000040 30174.t000129 30147.t000285 29933.t000072 29723.t000003 29917.t000092 28193.t000015 30156.t000055 29814.t000019 30223.t000004 30147.t000370 29852.t000002 29804.t000090 29827.t000095 29705.t000027 29176.t000003 29910.t000055 28355.t000002 30154.t000004 29753.t000006 30071.t000008 30099.t000106 29736.t000108 30204.t000051 29904.t000099
30150.t000008 30155.t000021 29986.t000064 28738.t000005 27471.t000013 29804.t000040 28281.t000011 29577.t000001 29908.t000146 29953.t000011 28603.t000009 30101.t000012 30226.t000041 30146.t000144 29841.t000143 29869.t000008 29675.t000005 29680.t000032 30170.t000061 27623.t000002 29623.t000003 50006.t000001 29701.t000033 30135.t000002 28180.t000014
29690.t000001 29937.t000003 29794.t000027 29986.t000070 30190.t000587 29706.t000022 29908.t000003 28909.t000004 27950.t000005 29801.t000159 29092.t000001 30148.t000082 27964.t000019 30146.t000075 29848.t000094 29929.t000255 43471.t000001 29653.t000002 29740.t000021 29172.t000011 29842.t000080 28170.t000001 27504.t000031 29755.t000010 30147.t000800
30147.t000541 29681.t000076 30147.t000398 30147.t000546 50114.t000001 29909.t000003 29910.t000033 30071.t000018 29838.t000060 29736.t000012 29841.t000032 30205.t000044 30146.t000091 29863.t000055 29827.t000108 30162.t000033 29782.t000004 29889.t000121 29973.t000018 29883.t000068 30170.t000676 30169.t000185 30170.t000581 29681.t000056 29700.t000017
30169.t000253 56263.t000001 30055.t000075 29687.t000025 29733.t000028 29867.t000008 30162.t000006 29681.t000028 29726.t000062 30008.t000002 29966.t000006 30073.t000021 29780.t000042 29889.t000059 29739.t000100 30071.t000012 30174.t000094 30190.t000343 29864.t000002 30174.t000260 29739.t000182 29636.t000017 29794.t000016 30131.t000222 28281.t000013
29827.t000068 28152.t000015 29844.t000157 29755.t000014 29250.t000007 29628.t000029 29333.t000042 29838.t000095 29844.t000063 29813.t000013 30063.t000042 29983.t000126 28007.t000001 30199.t000005 28565.t000006 28694.t000009 29957.t000026 28281.t000008 28324.t000006 29709.t000038 30128.t000510 30138.t000196 30169.t000387 29784.t000006 29933.t000086
29844.t000104 29801.t000126 30169.t000087 29822.t000011 60637.t00002 28565.t000012 29676.t000004 29822.t000010 29805.t000064 27732.t000016 29930.t000019 29900.t000064 29641.t000001 30170.t000763 29272.t000002 29737.t000018 28842.t000034 30078.t000065 29895.t000006 30076.t000058 29729.t000117 29709.t000048 30005.t000043 28565.t000011 29005.t000014
29842.t000141 30170.t000184 29908.t000296 30169.t000145 29726.t000100 30128.t000221 29681.t000055 30147.t000100 28345.t000005 29337.t000006 29761.t000003 30128.t000380 30131.t000003 28197.t000002 27715.t000007 30147.t000251 29693.t000091 29889.t000189 28455.t000002 29908.t000269 29889.t000004 30162.t000007 30074.t000085 41201.t000002 29822.t000164
30128.t000274 29908.t000281 29609.t000024 30169.t000319 28202.t000002 27955.t000010 29910.t000005 30138.t000053 29333.t000068 29842.t000190 30060.t000032 28193.t000004 30004.t000009 29666.t000071 28672.t000004 30221.t000021 29904.t000057 29791.t000012 30073.t000125 29333.t000027 29212.t000008 30174.t000059 29822.t000043 29586.t000005 30131.t000231
